Glycolysis in Cobetia crustatorum

Class: Carbohydrate degradation. Proteins placed by automatic annotation (unreviewed entries).

Sub-pathway: D-glyceraldehyde 3-phosphate and glycerone phosphate from D-glucose
Step 2 of 4: glucose-6-phosphate isomerase (EC 5.3.1.9). Genes: pgi (FQP86_12150, A0A558HJ86), pgi (FQP86_00580, A0A558HWY1)
  alpha-D-glucose 6-phosphate = beta-D-fructose 6-phosphate [RHEA:11816]
Step 3 of 4: diphosphate--fructose-6-phosphate 1-phosphotransferase (EC 2.7.1.90). Genes: pfp (FQP86_01755, A0A558HXI7)
  beta-D-fructose 6-phosphate + diphosphate = beta-D-fructose 1,6-bisphosphate + phosphate + H(+) [RHEA:13613]
Step 4 of 4: fructose-bisphosphate aldolase (EC 4.1.2.13). Genes: FQP86_04785 (A0A558HRU1)
  beta-D-fructose 1,6-bisphosphate = D-glyceraldehyde 3-phosphate + dihydroxyacetone phosphate [RHEA:14729]

Sub-pathway: D-glyceraldehyde 3-phosphate from glycerone phosphate
Step 1 of 1: triose-phosphate isomerase (EC 5.3.1.1). Genes: tpiA (FQP86_06080, A0A558HSL7)
  D-glyceraldehyde 3-phosphate = dihydroxyacetone phosphate [RHEA:18585]

Sub-pathway: pyruvate from D-glyceraldehyde 3-phosphate
Step 2 of 5: phosphoglycerate kinase (EC 2.7.2.3). Genes: pgk (FQP86_04780, A0A558HRT2)
  (2R)-3-phosphoglycerate + ATP = (2R)-3-phospho-glyceroyl phosphate + ADP [RHEA:14801]
Step 3 of 5: phosphoglycerate mutase (2,3-diphosphoglycerate-dependent) (EC 5.4.2.11); phosphoglycerate mutase (2,3-diphosphoglycerate-independent) (EC 5.4.2.12). Genes: gpmI (FQP86_05510, A0A558HS72)
  (2R)-2-phosphoglycerate = (2R)-3-phosphoglycerate [RHEA:15901]
Step 4 of 5: phosphopyruvate hydratase (EC 4.2.1.11). Genes: eno (FQP86_14475, A0A558HGZ1)
  (2R)-2-phosphoglycerate = phosphoenolpyruvate + H2O [RHEA:10164]
Step 5 of 5: pyruvate kinase (EC 2.7.1.40). Genes: pyk (FQP86_01620, A0A558HXH9)
  pyruvate + ATP = phosphoenolpyruvate + ADP + H(+) [RHEA:18157]
